Pentose phosphate pathway in Angomonas deanei

Class: Carbohydrate degradation. Proteins placed by automatic annotation (unreviewed entries).

Sub-pathway: D-glyceraldehyde 3-phosphate and beta-D-fructose 6-phosphate from D-ribose 5-phosphate and D-xylulose 5-phosphate (non-oxidative stage)
Step 2 of 3: transaldolase (EC 2.2.1.2). Genes: ADEAN_000012800 (A0A7G2BYQ7)
  D-sedoheptulose 7-phosphate + D-glyceraldehyde 3-phosphate = D-erythrose 4-phosphate + beta-D-fructose 6-phosphate [RHEA:17053]

Sub-pathway: D-ribulose 5-phosphate from D-glucose 6-phosphate (oxidative stage)
Step 1 of 3: glucose-6-phosphate dehydrogenase (NADP(+)) (EC 1.1.1.49); glucose-6-phosphate dehydrogenase [NAD(P)(+)] (EC 1.1.1.363). Genes: ADEAN_000445700 (A0A7G2CBT4)
  D-glucose 6-phosphate + NADP(+) = 6-phospho-D-glucono-1,5-lactone + NADPH + H(+) [RHEA:15841]
Step 2 of 3: 6-phosphogluconolactonase (EC 3.1.1.31). Genes: ADEAN_000889600 (S9VBC8)
  6-phospho-D-glucono-1,5-lactone + H2O = 6-phospho-D-gluconate + H(+) [RHEA:12556]
Step 3 of 3: phosphogluconate dehydrogenase (NADP(+)-dependent, decarboxylating) (EC 1.1.1.44). Genes: ADEAN_000415900 (S9W2R4)
  6-phospho-D-gluconate + NADP(+) = D-ribulose 5-phosphate + CO2 + NADPH [RHEA:10116]
